# Hematopoietic cell lineage - Bison bison bison (American bison)
KEGG pathway bbis04640
Organism: Bison bison bison (American bison) (Eukaryotes > Animals > Mammals > Artiodactyla)
Derived from the reference map by orthology, which does not show that the pathway is active here.
Class: Organismal Systems > Immune system

[Genes]
DNTT (104983546): DNA nucleotidylexotransferase isoform X1 [K00977; EC 2.7.7.31]
104982242: ADP-ribosyl cyclase/cyclic ADP-ribose hydrolase 1-like [K01242; EC 3.2.2.6, 2.4.99.20]
CD38 (105001132): ADP-ribosyl cyclase/cyclic ADP-ribose hydrolase 1 isoform X1 [K01242; EC 3.2.2.6, 2.4.99.20]
MME (104992028): neprilysin [K01389; EC 3.4.24.11]
TNF (104983770): tumor necrosis factor isoform X1 [K03156]
CD55 (104998842): complement decay-accelerating factor isoform X1 [K04006]
CD59 (104982457): CD59 glycoprotein [K04008]
CR2 (104998843): complement receptor type 2 isoform X1 [K04012]
IL1A (104984413): interleukin-1 alpha [K04383]
IL1R1 (104980851): interleukin-1 receptor type 1 [K04386]
IL1R2 (104980850): interleukin-1 receptor type 2 [K04387]
CD14 (104996353): monocyte differentiation antigen CD14 [K04391]
IL1B (104984411): interleukin-1 beta [K04519]
105005553: interleukin 3 [K04736]
IL6R (104987482): interleukin-6 receptor subunit alpha [K05055]
IL11RA (104988685): interleukin-11 receptor subunit alpha [K05056]
CSF3R (104989482): granulocyte colony-stimulating factor receptor [K05061]
CSF2RA (104998745): granulocyte-macrophage colony-stimulating factor receptor subunit alpha isoform X1 [K05066]
IL5RA (105004410): interleukin-5 receptor subunit alpha isoform X1 [K05067]
IL2RA (104986784): interleukin-2 receptor subunit alpha isoform X1 [K05068]
IL4R (104986596): interleukin-4 receptor subunit alpha isoform X1 [K05071]
IL7R (104998559): interleukin-7 receptor subunit alpha [K05072]
IL9R (105001251): interleukin-9 receptor [K05073]
EPOR (104979792): erythropoietin receptor [K05079]
CSF1R (104996310): macrophage colony-stimulating factor 1 receptor [K05090; EC 2.7.10.1]
KIT (105002847): mast/stem cell growth factor receptor Kit isoform X1 [K05091; EC 2.7.10.1]
FLT3 (104996835): receptor-type tyrosine-protein kinase FLT3 isoform X1 [K05092; EC 2.7.10.1]
IL6 (104987936): interleukin-6 [K05405]
IL11 (104994968): interleukin-11 [K05417]
CSF3 (104990519): granulocyte colony-stimulating factor isoform X1 [K05423]
CSF2 (105005554): granulocyte-macrophage colony-stimulating factor [K05427]
IL5 (105005561): interleukin-5 [K05428]
IL4 (105005564): interleukin-4 [K05430]
IL7 (104995049): interleukin-7 isoform X1 [K05431]
EPO (104987135): erythropoietin [K05437]
CSF1 (104981661): macrophage colony-stimulating factor 1 isoform X1 [K05453]
FLT3LG (104995658): fms-related tyrosine kinase 3 ligand isoform X1 [K05454]
KITLG (104982643): kit ligand [K05461]
CD44 (104982468): CD44 antigen isoform X1 [K06256]
104994511: platelet glycoprotein 4 [K06259]
104994513: platelet glycoprotein 4-like [K06259]
104994562: LOW QUALITY PROTEIN: platelet glycoprotein 4-like [K06259]
GP5 (104984584): LOW QUALITY PROTEIN: platelet glycoprotein V [K06260]
104993520: LOW QUALITY PROTEIN: T-cell surface glycoprotein CD1a-like [K06448]
104993522: antigen-presenting glycoprotein CD1d-like isoform X1 [K06448]
104993523: T-cell surface glycoprotein CD1b-2 [K06448]
104993524: T-cell surface glycoprotein CD1b-3 isoform X1 [K06448]
CD1E (104993525): T-cell surface glycoprotein CD1e, membrane-associated [K06448]
104993527: T-cell surface glycoprotein CD1a-like isoform X1 [K06448]
104993587: LOW QUALITY PROTEIN: T-cell surface glycoprotein CD1b-3-like [K06448]
104993588: LOW QUALITY PROTEIN: T-cell surface glycoprotein CD1b-2-like [K06448]
105001821: LOW QUALITY PROTEIN: T-cell surface glycoprotein CD1a-like [K06448]
105005218: antigen-presenting glycoprotein CD1d-like isoform X1 [K06448]
CD2 (104981565): T-cell surface antigen CD2 [K06449]
CD3D (104981365): T-cell surface glycoprotein CD3 delta chain [K06450]
CD3E (104981364): T-cell surface glycoprotein CD3 epsilon chain [K06451]
CD3G (104981366): T-cell surface glycoprotein CD3 gamma chain [K06452]
CD4 (104992179): T-cell surface glycoprotein CD4 isoform X1 [K06454]
CD5 (104988340): T-cell surface glycoprotein CD5 isoform X1 [K06455]
CD7 (105000456): T-cell antigen CD7 isoform X1 [K06457]
CD8A (105004585): T-cell surface glycoprotein CD8 alpha chain [K06458]
CD8B (105004586): T-cell surface glycoprotein CD8 beta chain [K06459]
CD9 (104992204): CD9 antigen [K06460]
ITGAM (104986687): integrin alpha-M [K06461]
CD19 (104986609): B-lymphocyte antigen CD19 [K06465]
MS4A1 (104991303): B-lymphocyte antigen CD20 [K06466]
CD22 (104995234): B-cell receptor CD22 isoform X1 [K06467]
FCER2 (104979937): low affinity immunoglobulin epsilon Fc receptor [K06468]
CD34 (104986325): hematopoietic progenitor cell antigen CD34 isoform X1 [K06474]
CD37 (104995648): leukocyte antigen CD37 [K06475]
ITGA2B (104982983): integrin alpha-IIb isoform X1 [K06476]
ITGA1 (105001060): integrin alpha-1 [K06480]
ITGA2 (105001056): integrin alpha-2 isoform X1 [K06481]
ITGA3 (104990610): LOW QUALITY PROTEIN: integrin alpha-3 [K06482]
ITGA4 (104984201): integrin alpha-4 [K06483]
ITGA5 (105001611): integrin alpha-5 [K06484]
ITGA6 (104991399): integrin alpha-6 [K06485]
ITGB3 (105000519): integrin beta-3 isoform X1 [K06493]
104987702: high affinity immunoglobulin gamma Fc receptor I-like [K06498]
TFRC (104984539): transferrin receptor protein 1 isoform X1 [K06503]
104992400: SLA class II histocompatibility antigen, DQ haplotype D alpha chain-like [K06752]
104992401: DLA class II histocompatibility antigen, DR-1 beta chain-like [K06752]
104992404: HLA class II histocompatibility antigen, DRB1-1 beta chain-like isoform X1 [K06752]
104992405: HLA class II histocompatibility antigen, DR alpha chain [K06752]
104992406: boLa class II histocompatibility antigen, DQB*0101 beta chain-like [K06752]
104994876: DLA class II histocompatibility antigen, DR-1 beta chain-like isoform X1 [K06752]
104994877: SLA class II histocompatibility antigen, DQ haplotype D alpha chain-like isoform X1 [K06752]
104994878: rano class II histocompatibility antigen, A beta chain-like isoform X1 [K06752]
104994880: HLA class II histocompatibility antigen, DO beta chain isoform X1 [K06752]
104994886: HLA class II histocompatibility antigen, DM beta chain [K06752]
104994887: HLA class II histocompatibility antigen, DM alpha chain [K06752]
104994891: HLA class II histocompatibility antigen, DO alpha chain [K06752]
104998661: HLA class II histocompatibility antigen, DQ alpha 2 chain-like [K06752]
THPO (105000030): thrombopoietin isoform X1 [K06854]
ANPEP (104989383): aminopeptidase N [K11140; EC 3.4.11.2]
